Organism: Prunus avium

Inferred computationally, by protein orthology, from the curated rice pathway; names of forms and residue numbers follow that pathway's proteins.

Steps in order:

Step 1: Phenylalanine ammonia-lyase
Equation: L-Phe → NH3 + trans-cinnamate
Takes place in: cytosol
Catalysed by: Homologues of phenylalanine ammonia-lyase (LOC_OS04G43760.1), phenylalanine ammonia-lyase activity (EC 4.3.1.24)
Where:
  L-Phe = L-phenylalanine zwitterion
  trans-cinnamate = trans-cinnamic acid
  Homologues of phenylalanine ammonia-lyase (LOC_OS04G43760.1) = any of Pav_co4071347.1_g010.1.mk, LOC110767468
Follows, from another pathway: aromatic amino acid transferase
Next: step 2

Step 2: Trans-cinnamate 4-monooxygenase
Equation: trans-cinnamate + O2 + NADPH + H+ → H2O + NADP+ + 4-coumarate
Takes place in: cytosol
Catalysed by: Pav_sc0000206.1_g540.1.mk, trans-cinnamate 4-monooxygenase activity (EC 1.14.14.91)
Where:
  4-coumarate = trans-4-coumaric acid

Members (3): LOC110767468, Pav_co4071347.1_g010.1.mk, Pav_sc0000206.1_g540.1.mk

Name of the pathway: Phenylpropanoid biosynthesis, initial reactions
Plant Reactome R-PAV-1119582; GO: coumarin biosynthetic process (GO:0009805)

Part of: Secondary metabolism